Type IV secretion system in Jinshanibacter zhutongyuii CF-458

Genome GCF_004295645.1 (Gammaproteobacteria); 3 of 18 orthologous groups present.

- VirB1, Type IV secretion system lytic transglycosylase VirB1 (COG6031): EKN56_RS12915 (WP_240002204.1, 169 aa)
- VirD4, Type IV secretion/DNA transfer system ATPase VirD4/TraG/TraD (COG3505): EKN56_RS12925 (WP_130592155.1, 712 aa)
- TraF, Type IV secretion/DNA transfer system protease TraF (COG4959): EKN56_RS12380 (WP_130592057.1, 329 aa)
Not found in this genome: VirB2 (COG3838), VirB3 (COG3702), VirB4 (COG3451), VirB5 (COG6032), VirB6 (COG3704), VirB7 (COG6033), VirB8 (COG3736), VirB9 (COG3504), VirB10 (COG2948), VirB11 (COG0630), VirD2 (COG3843), VirJ (COG3946), TrbD (COG5268), TrbF (COG3701), TrbL (COG3846)
